# Lipid metabolism > glycerolipid biosynthesis > diacylglycerol > phosphatidate phosphatase (LPP-gamma)

Organism: Lotus japonicus
Source: MapMan bin assignment (PLAZA 5.0)

Genes assigned to this bin (1):
- Lj5g0010386

Identifier: 5.2.2.3
Parent bin: Lipid metabolism > glycerolipid biosynthesis > diacylglycerol
